A KEGG organism pathway
Organism: Ahniella affigens (Prokaryotes > Bacteria > other Gammaproteobacteria > Ahniella)
Derived from the reference map by orthology, which does not show that the pathway is active here.

Reaction sequence 1
(1) L-Arginine => Agmatine. L-Arginine <=> Agmatine + CO2 (R00566, EC 4.1.1.19). Catalysed by arginine decarboxylase: C7S18_22655.
(2) Agmatine => Putrescine. Agmatine + H2O <=> Putrescine + Urea (R01157, EC 3.5.3.11). Catalysed by agmatinase: speB (C7S18_09065).
(3) New starting compound: S-Adenosyl-L-methionine => S-Adenosylmethioninamine. S-Adenosyl-L-methionine + H+ <=> S-Adenosylmethioninamine + CO2 (R00178, EC 4.1.1.50). Catalysed by S-adenosylmethionine decarboxylase: speD (C7S18_18525).
(4) S-Adenosylmethioninamine + Putrescine => Spermidine. S-Adenosylmethioninamine + Putrescine <=> 5'-Methylthioadenosine + Spermidine (R01920, EC 2.5.1.16). Catalysed by spermidine synthase: C7S18_03555.

Reaction sequence 2
(1) L-Glutamate => L-Glutamyl 5-phosphate. ATP + L-Glutamate <=> ADP + L-Glutamyl 5-phosphate (R00239, EC 2.7.2.11). Catalysed by glutamate 5-kinase: proB (C7S18_15390).
(2) L-Glutamyl 5-phosphate => L-Glutamate 5-semialdehyde. L-Glutamate 5-semialdehyde + Orthophosphate + NADP+ <=> L-Glutamyl 5-phosphate + NADPH + H+ (R03313, EC 1.2.1.41). Catalysed by glutamate-5-semialdehyde dehydrogenase: C7S18_15385.
(3) L-Glutamate 5-semialdehyde <=> (S)-1-Pyrroline-5-carboxylate. L-Glutamate 5-semialdehyde <=> (S)-1-Pyrroline-5-carboxylate + H2O (R03314). Non-enzymatic.
(4) (S)-1-Pyrroline-5-carboxylate <=> L-Proline. L-Proline + NADP+ <=> (S)-1-Pyrroline-5-carboxylate + NADPH + H+ (R01251, EC 1.5.1.2). Catalysed by pyrroline-5-carboxylate reductase: C7S18_03850.

Reaction sequence 3
(1) L-Proline => (S)-1-Pyrroline-5-carboxylate. L-Proline + Quinone <=> (S)-1-Pyrroline-5-carboxylate + Hydroquinone (R01253, EC 1.5.5.2). Catalysed by RHH-type transcriptional regulator, proline utilization regulon repressor / proline dehydrogenase / delta 1-pyrroline-5-carboxylate dehydrogenase: C7S18_03630.
(2) (S)-1-Pyrroline-5-carboxylate <=> L-Glutamate 5-semialdehyde. L-Glutamate 5-semialdehyde <=> (S)-1-Pyrroline-5-carboxylate + H2O (R03314). Non-enzymatic.
(3) L-Glutamate 5-semialdehyde => L-Glutamate. L-Glutamate 5-semialdehyde + NADP+ + H2O <=> L-Glutamate + NADPH + H+ (R13148, EC 1.2.1.88). Catalysed by RHH-type transcriptional regulator, proline utilization regulon repressor / proline dehydrogenase / delta 1-pyrroline-5-carboxylate dehydrogenase: C7S18_03630.

Further reactions
* gamma-L-Glutamylputrescine => gamma-Glutamyl-gamma-aminobutyraldehyde. gamma-L-Glutamylputrescine + H2O + Oxygen <=> gamma-Glutamyl-gamma-aminobutyraldehyde + Ammonia + Hydrogen peroxide (R07415, EC 1.4.3.-). Catalysed by gamma-glutamylputrescine oxidase: C7S18_13535.
* (S)-1-Pyrroline-5-carboxylate <=> L-Proline. L-Proline + NAD+ <=> (S)-1-Pyrroline-5-carboxylate + NADH + H+ (R01248, EC 1.5.1.2). Catalysed by pyrroline-5-carboxylate reductase: C7S18_03850.
* L-Arginine => L-Ornithine. L-Arginine + H2O <=> L-Ornithine + Urea (R00551, EC 3.5.3.1). Catalysed by arginase: rocF (C7S18_16245).
* 4-Guanidinobutanal => 4-Guanidinobutanoate. 4-Guanidinobutanal + NAD+ + H2O <=> 4-Guanidinobutanoate + NADH + H+ (R03177, EC 1.2.1.54). Catalysed by 4-guanidinobutyraldehyde dehydrogenase / NAD-dependent aldehyde dehydrogenase: C7S18_09045.
* N-Carbamoylputrescine => Putrescine. N-Carbamoylputrescine + H2O <=> Putrescine + CO2 + Ammonia (R01152, EC 3.5.1.53). Catalysed by N-carbamoylputrescine amidase: C7S18_16795.
* 4-Aminobutyraldehyde => 4-Aminobutanoate. 4-Aminobutyraldehyde + NAD+ + H2O <=> 4-Aminobutanoate + NADH + H+ (R02549, EC 1.2.1.-). Catalysed by 4-guanidinobutyraldehyde dehydrogenase / NAD-dependent aldehyde dehydrogenase: C7S18_09045.
* Putrescine => 4-Aminobutyraldehyde. Putrescine + 2-Oxoglutarate <=> 4-Aminobutyraldehyde + L-Glutamate (R01155, EC 2.6.1.82). Catalysed by putrescine aminotransferase: C7S18_08445.
* Putrescine => 4-Aminobutyraldehyde. Putrescine + Pyruvate <=> 4-Aminobutyraldehyde + L-Alanine (R08714, EC 2.6.1.113). Catalysed by putrescine---pyruvate transaminase: C7S18_04290.
* Creatinine => N-Methylhydantoin. Creatinine + H2O <=> N-Methylhydantoin + Ammonia (R02922, EC 3.5.4.21). Catalysed by cytosine/creatinine deaminase: C7S18_03315.
* L-Glutamate 5-semialdehyde => L-Glutamate. L-Glutamate 5-semialdehyde + NAD+ + H2O <=> L-Glutamate + NADH + H+ (R00245, EC 1.2.1.88). Catalysed by RHH-type transcriptional regulator, proline utilization regulon repressor / proline dehydrogenase / delta 1-pyrroline-5-carboxylate dehydrogenase: C7S18_03630.
* (S)-1-Pyrroline-5-carboxylate => L-Glutamate. (S)-1-Pyrroline-5-carboxylate + NAD+ + 2 H2O <=> L-Glutamate + NADH + H+ (R00707, EC 1.2.1.88). Catalysed by RHH-type transcriptional regulator, proline utilization regulon repressor / proline dehydrogenase / delta 1-pyrroline-5-carboxylate dehydrogenase: C7S18_03630.
* L-Proline => Hydroxyproline. L-Proline + 2-Oxoglutarate + Oxygen <=> Hydroxyproline + Succinate + CO2 (R01252, EC 1.14.11.2). Catalysed by prolyl 4-hydroxylase: C7S18_20015.
* L-1-Pyrroline-3-hydroxy-5-carboxylate => Hydroxyproline. Hydroxyproline + NAD+ <=> L-1-Pyrroline-3-hydroxy-5-carboxylate + NADH + H+ (R03291, EC 1.5.1.2). Catalysed by pyrroline-5-carboxylate reductase: C7S18_03850.
* L-1-Pyrroline-3-hydroxy-5-carboxylate => Hydroxyproline. Hydroxyproline + NADP+ <=> L-1-Pyrroline-3-hydroxy-5-carboxylate + NADPH + H+ (R03293, EC 1.5.1.2). Catalysed by pyrroline-5-carboxylate reductase: C7S18_03850.
* L-4-Hydroxyglutamate semialdehyde => L-erythro-4-Hydroxyglutamate. L-erythro-4-Hydroxyglutamate + NADH + H+ <=> L-4-Hydroxyglutamate semialdehyde + NAD+ + H2O (R05051, EC 1.2.1.88). Catalysed by RHH-type transcriptional regulator, proline utilization regulon repressor / proline dehydrogenase / delta 1-pyrroline-5-carboxylate dehydrogenase: C7S18_03630.
* L-erythro-4-Hydroxyglutamate => (4R)-4-Hydroxy-2-oxoglutarate. L-erythro-4-Hydroxyglutamate + 2-Oxoglutarate <=> (4R)-4-Hydroxy-2-oxoglutarate + L-Glutamate (R05052, EC 2.6.1.1). Catalysed by aspartate aminotransferase: C7S18_10665.
* L-1-Pyrroline-3-hydroxy-5-carboxylate => L-erythro-4-Hydroxyglutamate. L-1-Pyrroline-3-hydroxy-5-carboxylate + NAD+ + 2 H2O <=> L-erythro-4-Hydroxyglutamate + NADH + H+ (R04444, EC 1.2.1.88). Catalysed by RHH-type transcriptional regulator, proline utilization regulon repressor / proline dehydrogenase / delta 1-pyrroline-5-carboxylate dehydrogenase: C7S18_03630.
* L-1-Pyrroline-3-hydroxy-5-carboxylate => L-erythro-4-Hydroxyglutamate. L-1-Pyrroline-3-hydroxy-5-carboxylate + NADP+ + 2 H2O <=> L-erythro-4-Hydroxyglutamate + NADPH + H+ (R04445, EC 1.2.1.88). Catalysed by RHH-type transcriptional regulator, proline utilization regulon repressor / proline dehydrogenase / delta 1-pyrroline-5-carboxylate dehydrogenase: C7S18_03630.
* L-Ornithine <=> L-Proline. L-Ornithine <=> L-Proline + Ammonia (R00671, EC 4.3.1.12). Catalysed by ornithine cyclodeaminase: C7S18_00305.

The pathway described above: Arginine and proline metabolism - Ahniella affigens
KEGG pathway xba00330
Class: Metabolism > Amino acid metabolism

Modules complete in this genome
* Polyamine biosynthesis, arginine => agmatine => putrescine => spermidine (M00133)
* Proline biosynthesis, glutamate => proline (M00015)
* Proline degradation, proline => glutamate (M00970)
